Cell wall organisation > cell wall proteins > hydroxyproline-rich glycoprotein activities > extensin activities > extensin glycosylation > extensin beta-1,3-arabinofuranosyltransferase (XEG113)
Malus domestica, MapMan bin assignment (PLAZA 5.0)

Identifier: 21.4.1.3.3.3
Parent bin: Cell wall organisation > cell wall proteins > hydroxyproline-rich glycoprotein activities > extensin activities > extensin glycosylation

Genes assigned to this bin (1):
- MD06G1008500
